[NiFe] hydrogenase maturation in Kosakonia oryziphila

Class: Protein modification. Proteins placed by automatic annotation (unreviewed entries).

Member. Genes: GA0061070_100928 (A0A1C4BVZ3)
  C-terminal L-cysteinyl-[HypE protein] + carbamoyl phosphate + ATP + H2O = C-terminal S-carboxamide-L-cysteinyl-[HypE protein] + AMP + phosphate + diphosphate + H(+) [RHEA:55636]
Other members. Genes: GA0061070_10098 (A0A1C4BTR4), GA0061070_102848 (A0A1C4EYU3)
